Organism: Geoalkalibacter subterraneus. Proteins placed by automatic annotation (unreviewed entries).

Sub-pathway: S-adenosyl-L-methionine from L-methionine
Step 1 of 1: methionine adenosyltransferase (EC 2.5.1.6). Genes: metK (GSUB_11010, A0A0B5FQR4)
  L-methionine + ATP + H2O = S-adenosyl-L-methionine + phosphate + diphosphate [RHEA:21080]

Pathway: S-adenosyl-L-methionine biosynthesis (amino-acid biosynthesis) in Geoalkalibacter subterraneus.
